Pathway: Aminobenzoate degradation - Brevibacillus composti
KEGG pathway bcop00627
Organism: Brevibacillus composti (Prokaryotes > Bacteria > Bacilli > Brevibacillus)
Derived from the reference map by orthology, which does not show that the pathway is active here.
Class: Metabolism > Xenobiotics biodegradation and metabolism

## Reactions
Phenol => 4-Hydroxybenzoate. 4-Hydroxybenzoate <=> Phenol + CO2 (R01238, EC 4.1.1.61). Catalysed by flavin prenyltransferase: JD108_12425; 4-hydroxybenzoate decarboxylase subunit C: JD108_10855.
Crotonoyl-CoA => (S)-3-Hydroxybutanoyl-CoA. (S)-3-Hydroxybutanoyl-CoA <=> Crotonoyl-CoA + H2O (R03026, EC 4.2.1.17). Catalysed by enoyl-CoA hydratase: JD108_21640.
Benzonitrile => Benzoate. Benzonitrile + 2 H2O <=> Benzoate + Ammonia (R05591, EC 3.5.5.1). Catalysed by nitrilase: JD108_18940.
Benzamide => Benzoate. Benzamide + H2O <=> Benzoate + Ammonia (R05590, EC 3.5.1.4). Catalysed by amidase: JD108_11220.
3-Hydroxy-5-oxohexanoate => 3-Hydroxy-5-oxohexanoyl-CoA. 3-Hydroxy-5-oxohexanoate + Acetyl-CoA <=> 3-Hydroxy-5-oxohexanoyl-CoA + Acetate (R07832, EC 2.8.3.8). Catalysed by acetate CoA/acetoacetate CoA-transferase alpha subunit: JD108_14065; acetate CoA/acetoacetate CoA-transferase beta subunit: JD108_14060.
